CMP-3-deoxy-D-manno-octulosonate biosynthesis in Pseudaquabacterium pictum

Class: Nucleotide-sugar biosynthesis. Proteins placed by automatic annotation (unreviewed entries).

Sub-pathway: CMP-3-deoxy-D-manno-octulosonate from 3-deoxy-D-manno-octulosonate and CTP
Step 1 of 1: 3-deoxy-manno-octulosonate cytidylyltransferase (EC 2.7.7.38). Genes: kdsB (AQPW35_14780, A0A480APW6)
  3-deoxy-alpha-D-manno-oct-2-ulosonate + CTP = CMP-3-deoxy-beta-D-manno-octulosonate + diphosphate [RHEA:23448]
